L-threonine biosynthesis in Polynucleobacter meluiroseus

Class: Amino-acid biosynthesis. Proteins placed by automatic annotation (unreviewed entries).

Sub-pathway: L-threonine from L-aspartate
Step 1 of 5: aspartate kinase (EC 2.7.2.4). Genes: SAMN06295945_0998 (A0A240E0B6)
  L-aspartate + ATP = 4-phospho-L-aspartate + ADP [RHEA:23776]
Step 2 of 5: aspartate-semialdehyde dehydrogenase (EC 1.2.1.11). Genes: asd (SAMN06295945_0857, A0A240DZB9)
  L-aspartate 4-semialdehyde + phosphate + NADP(+) = 4-phospho-L-aspartate + NADPH + H(+) [RHEA:24284]
Step 4 of 5: homoserine kinase (EC 2.7.1.39). Genes: thrB (SAMN06295945_0338, A0A240DXU4)
  L-homoserine + ATP = O-phospho-L-homoserine + ADP + H(+) [RHEA:13985]
Step 5 of 5: threonine synthase (EC 4.2.3.1). Genes: SAMN06295945_0560 (A0A240E190)
  O-phospho-L-homoserine + H2O = L-threonine + phosphate [RHEA:10840]

Not placed at a step:
Other members. Genes: SAMN06295945_0559 (A0A240DYG7)
